HOMOLOGY (hanpo-GEM): Alkane metabolism
Organism: Ogataea polymorpha
5 reactions.

1. long-chain alcohol dehydrogenase (C10)
   H2O + 2 NAD + decanol → 2 H+ + 2 NADH + decanal  (cytoplasm)
   Note: Included by getModelFromHomology Closed in the default model.

2. long-chain aldehyde dehydrogenase (C10), EC 1.2.1.48
   H2O + NAD + decanal → 2 H+ + NADH + decanoate  (cytoplasm)
   Note: Included by getModelFromHomology Closed in the default model.

3. long-chain alcohol dehydrogenase (C12)
   H2O + 2 NAD + dodecanol → 2 H+ + 2 NADH + dodecanal  (cytoplasm)
   Note: Included by getModelFromHomology Closed in the default model.

4. long-chain aldehyde dehydrogenase (C12), EC 1.2.1.48
   H2O + NAD + dodecanal → 2 H+ + NADH + decanoate  (cytoplasm)
   Note: Included by getModelFromHomology Closed in the default model.

5. long-chain alcohol dehydrogenase (C16)
   H2O + 2 NAD + hexadecanol → 2 H+ + 2 NADH + hexadecanal  (cytoplasm)
   Note: Included by getModelFromHomology Closed in the default model.